Acetoin degradation in Gordonia malaquae NBRC 108250

Class: Ketone degradation. Proteins placed by automatic annotation (unreviewed entries).

Other members. Genes: GM1_016_00530 (M3UX70)
